One subsystem of Hypericibacter-adhaerens (paromita98/RECONSTRUCTION-OF-GENOME-SCALE-METABOLIC-MODEL), a genome-scale metabolic model of Hypericibacter adhaerens: 9 reactions and 5 genes.

1. N6-(1,2-dicarboxyethyl)AMP AMP-lyase (fumarate-forming), EC 4.3.2.2
   Adenylosuccinate <=> AMP + Fumarate  (cytosol)
   Genes: NZ_CP042582_1_4032937_4034217 or NZ_CP042582_1_5338721_5337408
   KEGG R01083; MetaNetX MNXR95493

2. 1-(5'-Phosphoribosyl)-5-amino-4-(N-succinocarboxamide)-imidazole AMP-lyase, EC 4.3.2.2
   SAICAR <=> H+ + Fumarate + AICAR  (cytosol)
   Genes: NZ_CP042582_1_4032937_4034217 or NZ_CP042582_1_5338721_5337408
   MetaNetX MNXR95494

3. 10-Formyltetrahydrofolate:5'-phosphoribosyl-5-amino-4-imidazolecarboxamide formyltransferase, EC 2.1.2.3
   10-Formyltetrahydrofolate + AICAR <=> Tetrahydrofolate + FAICAR  (cytosol)
   Genes: NZ_CP042582_1_5711477_5709906
   KEGG R04560; MetaNetX MNXR95639

4. IMP 1,2-hydrolase (decyclizing), EC 3.5.4.10
   H2O + IMP <=> FAICAR  (cytosol)
   Genes: NZ_CP042582_1_5711477_5709906
   KEGG R01127; MetaNetX MNXR100783

5. 5-amino-1-(5-phospho-D-ribosyl)imidazole:carbon-dioxide ligase (ADP-forming), EC 6.3.4.18
   ATP + H2CO3 + AIR => Phosphate + H+ + ADP + 5-phosphoribosyl-5-carboxyaminoimidazole  (cytosol)
   KEGG R07404; MetaNetX MNXR111053

6. 5-carboxyamino-1-(5-phospho-D-ribosyl)imidazole carboxymutase, EC 5.4.99.18
   5-phosphoribosyl-5-carboxyaminoimidazole <=> 5'-Phosphoribosyl-4-carboxy-5-aminoimidazole  (cytosol)
   KEGG R07405; MetaNetX MNXR95645

7. 1-(5-Phosphoribosyl)-5-amino-4-carboxyimidazole:L-aspartate ligase (ADP-forming), EC 6.3.2.6
   ATP + L-Aspartate + 5'-Phosphoribosyl-4-carboxy-5-aminoimidazole => Phosphate + H+ + ADP + SAICAR  (cytosol)
   Genes: NZ_CP042582_1_3799475_3798543 or NZ_CP042582_1_4036159_4036920
   MetaNetX MNXR103158

8. NCAIR synthetase and NCAIR mutase, EC 6.3.4.18
   ATP + H2CO3 + AIR => Phosphate + H+ + ADP + 5'-Phosphoribosyl-4-carboxy-5-aminoimidazole  (cytosol)

9. phosphoribosylaminoimidazole carboxylase (ATP-dependent), EC 6.3.4.18
   H2O + CO2 + ATP + AIR => Phosphate + 2 H+ + ADP + 5'-Phosphoribosyl-4-carboxy-5-aminoimidazole  (cytosol)

Genes: NZ_CP042582_1_4032937_4034217, NZ_CP042582_1_5338721_5337408, NZ_CP042582_1_5711477_5709906, NZ_CP042582_1_3799475_3798543, NZ_CP042582_1_4036159_4036920

Subsystem: inosine-5'-phosphate biosynthesis I